Pathway: Homologous recombination - Rickettsia endosymbiont of Cimex lectularius
KEGG pathway rex03440
Organism: Rickettsia endosymbiont of Cimex lectularius (Prokaryotes > Bacteria > Alphaproteobacteria > Rickettsia)
The steps and any description are KEGG's general ones. This genome's genes are matched to them by orthology.
Class: Genetic Information Processing > Replication and repair

## Genes
- recJ (LF884_04385): (GenBank) single-stranded-DNA-specific exonuclease RecJ [K07462; EC 3.1.-.-]
- ssb (LF884_03770): (GenBank) single-stranded DNA-binding protein [K03111]
- recF (LF884_04395): (GenBank) DNA replication/repair protein RecF [K03629]
- recO (LF884_00950): (GenBank) DNA repair protein RecO [K03584]
- recR (LF884_00475): (GenBank) recombination mediator RecR [K06187]
- recA (LF884_00645): (GenBank) recombinase RecA [K03553]
- ruvA (LF884_04105): (GenBank) Holliday junction branch migration protein RuvA [K03550]
- ruvB (LF884_04110): (GenBank) Holliday junction branch migration DNA helicase RuvB [K03551; EC 5.6.2.4]
- ruvC (LF884_03835): (GenBank) crossover junction endodeoxyribonuclease RuvC [K01159; EC 3.1.21.10]
- LF884_00520: ATP-dependent DNA helicase RecG [K03655; EC 5.6.2.4]
- dnaN (LF884_07255): (GenBank) DNA polymerase III subunit beta [K02338; EC 2.7.7.7]
- dnaX (LF884_05895): (GenBank) DNA polymerase III subunit gamma/tau [K02343; EC 2.7.7.7]
- holA (LF884_03045): (GenBank) DNA polymerase III subunit delta [K02340; EC 2.7.7.7]
- LF884_03820: DNA polymerase III subunit delta' [K02341; EC 2.7.7.7]
- dnaQ (LF884_00405): (GenBank) DNA polymerase III subunit epsilon [K02342; EC 2.7.7.7]
- LF884_03270: DNA polymerase III subunit chi [K02339; EC 2.7.7.7]
- LF884_07150: primosomal protein N' [K04066; EC 5.6.2.4]
